L-valine degradation in Halocynthiibacter styelae

Class: Amino-acid degradation. Proteins placed by automatic annotation (unreviewed entries).

Member: 3-hydroxyisobutyrate dehydrogenase (EC 1.1.1.31). Genes: mmsB (H1D41_02050, A0A8J7IVL7)
  3-hydroxy-2-methylpropanoate + NAD(+) = 2-methyl-3-oxopropanoate + NADH + H(+) [RHEA:17681]
